ethanol degradation IV in Dictyota dichotoma
Subsystem of 16bestgem Dictyota dichotoma MALE, a genome-scale metabolic model of Dictyota dichotoma. It holds 3 reactions and 19 genes.

- ethanol + hydrogen peroxide => 2 H2O + acetaldehyde in the cytosol. RXN66-1, encoded by (D_dichotoma_M_contig83_19122_1 and D_dichotoma_M_contig2144_7077_1 and D_dichotoma_M_contig3546_11980_1 and D_dichotoma_M_contig1754_5055_1 and D_dichotoma_M_contig1370_2756_1) or (D_dichotoma_M_contig3546_11980_1) or (D_dichotoma_M_contig83_19122_1 and D_dichotoma_M_contig1754_5055_1 and D_dichotoma_M_contig2144_7077_1 and D_dichotoma_M_contig1370_2756_1) or (D_dichotoma_M_contig383_12709_1).
- acetaldehyde + H2O + NAD+ => acetate + NADH + 2 H+ in the cytosol. Acetaldehyde:NAD+ oxidoreductase, encoded by (D_dichotoma_M_contig1301_2343_1) or (D_dichotoma_M_contig1190_1543_1) or (D_dichotoma_M_contig510_15497_1 and D_dichotoma_M_contig4100_13431_1) or (D_dichotoma_M_contig510_15497_1) or (D_dichotoma_M_contig1089_759_1) or (D_dichotoma_M_contig4100_13431_1) or (D_dichotoma_M_contig945_20169_1) or (D_dichotoma_M_contig1443_3251_1) or (D_dichotoma_M_contig66_17524_1) or (D_dichotoma_M_contig471_14704_1).
- CoA + acetate + ATP <=> acetyl-CoA + diphosphate + AMP in the cytosol. Acetate:CoA ligase (AMP-forming), encoded by (D_dichotoma_M_contig119_1519_1) or (D_dichotoma_M_contig16_4187_1) or (D_dichotoma_M_contig1927_5899_1) or (D_dichotoma_M_contig745_18293_1).